# D-Amino acid metabolism - Thermosynechococcus sp. NK55
KEGG pathway thn00470
Organism: Thermosynechococcus sp. NK55 (Prokaryotes > Bacteria > Cyanobacteriota > Thermosynechococcus)
The steps and any description are KEGG's general ones. This genome's genes are matched to them by orthology.
Class: Metabolism > Metabolism of other amino acids

Reactions
- L-Alanine <=> D-Alanine (R00401, EC 5.1.1.1). Catalysed by alanine racemase: alr (NK55_07135).
- D-Alanine => D-Alanyl-D-alanine. ATP + 2 D-Alanine <=> ADP + Orthophosphate + D-Alanyl-D-alanine (R01150, EC 6.3.2.4). Catalysed by D-alanine-D-alanine ligase: dldA (NK55_11620).
- D-Glutamine => D-Glutamate. D-Glutamine + H2O <=> D-Glutamate + Ammonia (R01579, EC 3.5.1.2). Catalysed by glutaminase: glsA (NK55_11980); phosphoribosylformylglycinamidine synthase subunit PurQ / glutaminase: purQ (NK55_07580).
- D-Glutamate => UDP-N-acetylmuramoyl-L-alanyl-D-glutamate. ATP + UDP-N-acetylmuramoyl-L-alanine + D-Glutamate <=> ADP + Orthophosphate + UDP-N-acetylmuramoyl-L-alanyl-D-glutamate (R02783, EC 6.3.2.9). Catalysed by UDP-N-acetylmuramoylalanine--D-glutamate ligase: murD (NK55_09580).
- L-Glutamate <=> D-Glutamate (R00260, EC 5.1.1.3). Catalysed by glutamate racemase: murI (NK55_07140).
- LL-2,6-Diaminoheptanedioate <=> meso-2,6-Diaminoheptanedioate (R02735, EC 5.1.1.7). Catalysed by diaminopimelate epimerase: dapF (NK55_08065).
- meso-2,6-Diaminoheptanedioate => L-Lysine. meso-2,6-Diaminoheptanedioate <=> L-Lysine + CO2 (R00451, EC 4.1.1.20). Catalysed by diaminopimelate decarboxylase: lysA (NK55_05465).
